A KEGG organism pathway
Organism: Schistocerca gregaria (desert locust) (Eukaryotes > Animals > Insects > other Insecta)
Derived from the reference map by orthology, which does not show that the pathway is active here.

Genes:
* Fas2 (126291686): fasciclin-2 isoform X1 [K06491]

Name of this pathway: Virion - Ebolavirus, Lyssavirus and Morbillivirus - Schistocerca gregaria (desert locust)
KEGG pathway sgre03265
Class: Genetic Information Processing > Information processing in viruses
